Organism: Rohdeia mirabilis. Proteins placed by automatic annotation (unreviewed entries).

Sub-pathway: agmatine from L-arginine
Step 1 of 1: arginine decarboxylase (EC 4.1.1.19). Genes: speA (Pla163_06740, A0A518CWH6)
  L-arginine + H(+) = agmatine + CO2 [RHEA:17641]

Pathway: agmatine biosynthesis (amine and polyamine biosynthesis) in Rohdeia mirabilis.
